DTDP-L-rhamnose biosynthesis in Biostraticola tofi

Class: Carbohydrate biosynthesis. Proteins placed by automatic annotation (unreviewed entries).

Member: dTDP-4-dehydrorhamnose 3,5-epimerase (EC 5.1.3.13). Genes: EDC52_10992 (A0A4R3YMI8)
  dTDP-4-dehydro-6-deoxy-alpha-D-glucose = dTDP-4-dehydro-beta-L-rhamnose [RHEA:16969]
Member: dTDP-4-dehydrorhamnose reductase (EC 1.1.1.133). Genes: EDC52_10991 (A0A4R3YL83)
  dTDP-beta-L-rhamnose + NADP(+) = dTDP-4-dehydro-beta-L-rhamnose + NADPH + H(+) [RHEA:21796]
